FMN biosynthesis in Acidithiobacillus caldus SM-1

Class: Cofactor biosynthesis. Proteins placed by automatic annotation (unreviewed entries).

Sub-pathway: FMN from riboflavin (ATP route)
Step 1 of 1: riboflavin kinase (EC 2.7.1.26); FAD synthase (EC 2.7.7.2). Genes: Atc_1734 (F9ZQG5)
  riboflavin + ATP = FMN + ADP + H(+) [RHEA:14357]
  FMN + ATP + H(+) = FAD + diphosphate [RHEA:17237]
